Organism: Solanum lycopersicum
Source: MapMan bin assignment (MapMan store resource 539)

Genes assigned to this bin (2):
- CAB11 (chlorophyll a-b binding protein CAB11)
- CAB12 (chlorophyll a-b binding protein Cab12)

MapMan bin: Photosynthesis > photophosphorylation > photosystem I > LHC-I complex > component LHCa4
Identifier: 1.1.4.1.4
Parent bin: Photosynthesis > photophosphorylation > photosystem I > LHC-I complex
